Clusters of the STRING functional association network
Organism: Erythranthe guttata

Mixed, incl. Phosphatase BSL, C-terminal metallophosphatase domain, and Serine-threonine protein phosphatase, N-terminal: A0A022PTM3, A0A022PZ81, A0A022QN71, A0A022RQS6, A0A022RSX1, A0A022S3W0
Processing of Intronless Pre-mRNAs, and Telomere maintenance in response to DNA damage: A0A022PT66, A0A022PUL7, A0A022PUT0, A0A022PV79, A0A022PWW0, A0A022PXE8, A0A022PXJ4, A0A022PY32, A0A022Q146, A0A022Q217, A0A022Q4B6, A0A022Q663, A0A022Q6Z7, A0A022Q792, A0A022Q7J0, A0A022Q8L6, A0A022Q978, A0A022QA50, A0A022QAW4, A0A022QCI4, A0A022QCP5, A0A022QDA7, A0A022QF04, A0A022QH06, A0A022QJ66, A0A022QKS4, A0A022QKV3, A0A022QL76, A0A022QM11, A0A022QRX2, A0A022QT86, A0A022R327, A0A022R429, A0A022R669, A0A022R7D7, A0A022R8R8, A0A022R8X4, A0A022RC12, A0A022RD51, A0A022REL8, A0A022RF99, A0A022RFR7, A0A022RJH0, A0A022RKT1, A0A022RLX5, A0A022RNN9, A0A022RPE2, A0A022RQ36, A0A022RQ86, A0A022RQ92, A0A022RSC8, A0A022RU04, A0A022RVB0, A0A022RZ83, A0A022S0Q2
Processing of Intronless Pre-mRNAs, and N6-methyladenosine-containing RNA binding: A0A022PT66, A0A022PUL7, A0A022PUT0, A0A022PV79, A0A022PWW0, A0A022PXE8, A0A022PXJ4, A0A022PY32, A0A022Q146, A0A022Q663, A0A022Q792, A0A022Q8L6, A0A022Q978, A0A022QA50, A0A022QAW4, A0A022QCI4, A0A022QCP5, A0A022QDA7, A0A022QF04, A0A022QH06, A0A022QJ66, A0A022QKS4, A0A022QKV3, A0A022QL76, A0A022QRX2, A0A022QT86, A0A022R327, A0A022R429, A0A022R669, A0A022R7D7, A0A022R8R8, A0A022R8X4, A0A022RC12, A0A022RD51, A0A022REL8, A0A022RF99, A0A022RFR7, A0A022RJH0, A0A022RKT1, A0A022RLX5, A0A022RNN9, A0A022RPE2, A0A022RQ36, A0A022RQ86, A0A022RQ92, A0A022RSC8, A0A022RU04, A0A022RVB0, A0A022RZ83, A0A022S0Q2
Processing of Intronless Pre-mRNAs, and COMPASS component Swd2/WDR82: A0A022PT66, A0A022PUL7, A0A022PUT0, A0A022PV79, A0A022PWW0, A0A022PXE8, A0A022PXJ4, A0A022PY32, A0A022Q146, A0A022Q663, A0A022Q792, A0A022Q8L6, A0A022Q978, A0A022QA50, A0A022QAW4, A0A022QCI4, A0A022QDA7, A0A022QH06, A0A022QJ66, A0A022QKS4, A0A022QKV3, A0A022QRX2, A0A022QT86, A0A022R327, A0A022R429, A0A022R669, A0A022R7D7, A0A022R8R8, A0A022R8X4, A0A022RC12, A0A022RD51, A0A022REL8, A0A022RF99, A0A022RFR7, A0A022RKT1, A0A022RNN9, A0A022RPE2, A0A022RQ36, A0A022RQ86, A0A022RQ92, A0A022RSC8, A0A022RU04, A0A022RZ83, A0A022S0Q2
Processing of Intronless Pre-mRNAs, and COMPASS component Swd2/WDR82: A0A022PT66, A0A022PUL7, A0A022PV79, A0A022PWW0, A0A022PXE8, A0A022PXJ4, A0A022PY32, A0A022Q146, A0A022Q663, A0A022Q792, A0A022Q8L6, A0A022Q978, A0A022QA50, A0A022QCI4, A0A022QH06, A0A022QKV3, A0A022QRX2, A0A022QT86, A0A022R327, A0A022R429, A0A022R669, A0A022R7D7, A0A022R8R8, A0A022R8X4, A0A022RC12, A0A022RD51, A0A022REL8, A0A022RF99, A0A022RFR7, A0A022RKT1, A0A022RNN9, A0A022RPE2, A0A022RQ36, A0A022RQ86, A0A022RQ92, A0A022RSC8, A0A022RU04, A0A022RZ83, A0A022S0Q2
Mixed, incl. L28p-like, and Ribosomal protein S13: A0A022PRX2, A0A022PVM4, A0A022PYR6, A0A022PZ23, A0A022Q1N6, A0A022QMA1, A0A022RCB6, A0A022RG41, A0A022RGR2, A0A022RPP2, A0A022RRN6, A0A022RXF8
Processing of Intronless Pre-mRNAs, and COMPASS component Swd2/WDR82: A0A022PT66, A0A022PUL7, A0A022PV79, A0A022PWW0, A0A022PXE8, A0A022PXJ4, A0A022PY32, A0A022Q146, A0A022Q663, A0A022Q792, A0A022Q8L6, A0A022Q978, A0A022QA50, A0A022QCI4, A0A022QH06, A0A022QKV3, A0A022QRX2, A0A022QT86, A0A022R429, A0A022R669, A0A022R7D7, A0A022R8R8, A0A022R8X4, A0A022RC12, A0A022RD51, A0A022REL8, A0A022RF99, A0A022RFR7, A0A022RNN9, A0A022RQ36, A0A022RQ86, A0A022RQ92, A0A022RSC8, A0A022RU04
Mixed, incl. mRNA cleavage and polyadenylation specificity factor complex, and Processing of Intronless Pre-mRNAs: A0A022PT66, A0A022PUL7, A0A022PV79, A0A022PWW0, A0A022PXE8, A0A022PXJ4, A0A022PY32, A0A022Q146, A0A022Q663, A0A022Q792, A0A022Q978, A0A022QA50, A0A022QCI4, A0A022QH06, A0A022QRX2, A0A022QT86, A0A022R429, A0A022R8X4, A0A022RD51, A0A022RF99, A0A022RNN9, A0A022RQ36, A0A022RSC8, A0A022RU04
Mixed, incl. mRNA cleavage and polyadenylation specificity factor complex, and COMPASS component Swd2/WDR82: A0A022PT66, A0A022PUL7, A0A022PWW0, A0A022PXE8, A0A022PXJ4, A0A022PY32, A0A022Q663, A0A022Q792, A0A022Q978, A0A022QCI4, A0A022QH06, A0A022QT86, A0A022R429, A0A022R8X4, A0A022RD51, A0A022RNN9, A0A022RQ36, A0A022RSC8, A0A022RU04
mRNA cleavage and polyadenylation specificity factor complex, and N6-methyladenosine-containing RNA binding: A0A022PT66, A0A022PXE8, A0A022PXJ4, A0A022PY32, A0A022Q978, A0A022QCI4, A0A022QH06, A0A022R429, A0A022RD51, A0A022RU04
N6-methyladenosine-containing RNA binding, and FIPS3/FIPS5-like: A0A022PY32, A0A022Q978, A0A022QCI4, A0A022RD51, A0A022RU04
Mixed, incl. Ribosomal protein S13, and Ribosomal protein L20: A0A022PRX2, A0A022PYR6, A0A022Q1N6, A0A022RCB6, A0A022RGR2, A0A022RPP2, A0A022RRN6
Longitudinal axis specification, and Zinc knuckle CX2CX3GHX4C: A0A022PUL7, A0A022Q663, A0A022Q792, A0A022QT86, A0A022RNN9
Protein PCF11-like, and Antisense RNA metabolic process: A0A022Q8L6, A0A022QKV3, A0A022R669, A0A022R7D7, A0A022R8R8, A0A022RC12, A0A022REL8, A0A022RFR7, A0A022RQ86, A0A022RQ92
Antisense RNA metabolic process, and Protein PCF11-like: A0A022QKV3, A0A022R7D7, A0A022R8R8, A0A022RQ86, A0A022RQ92
5-3 exoribonuclease activity, and CID domain: A0A022Q2U3, A0A022Q7W0, A0A022QIN6, A0A022QMM7, A0A022QMP2, A0A022QSX9, A0A022R0Q9, A0A022RDU9, A0A022REM4, A0A022RF37, A0A022RF65
5-3 exoribonuclease activity: A0A022QMM7, A0A022QMP2, A0A022QSX9, A0A022R0Q9, A0A022RDU9, A0A022RF37
Fatty acid elongation, and Oxidoreductase activity, acting on paired donors, with oxidation of a pair of donors resulting in the reduction of molecular oxygen to two molecules of water: A0A022PXK6, A0A022Q0U8, A0A022Q335, A0A022Q450, A0A022Q4K8, A0A022QBD3, A0A022QFG7, A0A022QHK6, A0A022QJ81, A0A022QLW3, A0A022QU22, A0A022QVG4, A0A022R2Y0, A0A022R314, A0A022R460, A0A022R480, A0A022R7X2, A0A022R9P9, A0A022R9Q5, A0A022RBV1, A0A022RCP8, A0A022RLD9, A0A022RLP4, A0A022RLS0, A0A022RLS5, A0A022RLV9, A0A022RMF4, A0A022RMX8, A0A022RNQ7, A0A022RNT7, A0A022RP63, A0A022RR59, A0A022RUX4, A0A022RXD1, A0A022RXV6, A0A022RYN1, A0A022RZG2, A0A022S4Q0
Fatty acid elongation, and Fatty acid desaturase domain: A0A022PXK6, A0A022Q0U8, A0A022Q335, A0A022Q450, A0A022Q4K8, A0A022QBD3, A0A022QFG7, A0A022QHK6, A0A022QJ81, A0A022QLW3, A0A022QU22, A0A022QVG4, A0A022R2Y0, A0A022R314, A0A022R460, A0A022R480, A0A022R7X2, A0A022R9P9, A0A022R9Q5, A0A022RBV1, A0A022RLS0, A0A022RLS5, A0A022RMX8, A0A022RNQ7, A0A022RNT7, A0A022RP63, A0A022RR59, A0A022RUX4, A0A022RXD1, A0A022RXV6, A0A022RYN1, A0A022RZG2, A0A022S4Q0
FAE1/Type III polyketide synthase-like protein, and Very long-chain fatty acid biosynthetic process: A0A022Q4K8, A0A022QHK6, A0A022R2Y0, A0A022R460, A0A022R480, A0A022R7X2, A0A022R9P9, A0A022R9Q5, A0A022RBV1, A0A022RLS5, A0A022RMX8, A0A022RP63, A0A022RR59, A0A022RXD1, A0A022RXV6
FAE1/Type III polyketide synthase-like protein, and acetoacetyl-CoA reductase activity: A0A022Q4K8, A0A022QHK6, A0A022R2Y0, A0A022R460, A0A022R480, A0A022RBV1, A0A022RMX8, A0A022RP63, A0A022RXD1, A0A022RXV6
Mixed, incl. acetoacetyl-CoA reductase activity, and 3-hydroxyacyl-CoA dehydratase activity: A0A022Q4K8, A0A022R2Y0, A0A022RBV1, A0A022RXD1, A0A022RXV6
Mixed, incl. Linoleic acid (LA) metabolism, and Ketoreductase activity: A0A022PXK6, A0A022Q0U8, A0A022Q335, A0A022Q450, A0A022QBD3, A0A022QFG7, A0A022QJ81, A0A022QU22, A0A022R314, A0A022RUX4, A0A022RYN1, A0A022S4Q0
Fatty acid desaturase domain, and Fatty acid elongation: A0A022PXK6, A0A022Q0U8, A0A022QBD3, A0A022QU22, A0A022RYN1, A0A022S4Q0
Mixed, incl. Glycosyl hydrolase family 10, and Nodulin-like: A0A022PSJ6, A0A022PTR6, A0A022PUF3, A0A022PV01, A0A022Q0Y5, A0A022Q547, A0A022Q6J8, A0A022Q709, A0A022Q934, A0A022QB49, A0A022QBN9, A0A022QDM0, A0A022QH24, A0A022QJ53, A0A022QJ72, A0A022QR70, A0A022R5B0, A0A022R6R2, A0A022R772, A0A022R7C9, A0A022R7L8, A0A022RAT5, A0A022RD28, A0A022RFC0, A0A022RFV6, A0A022RFW1, A0A022RGE3, A0A022RH10, A0A022RH16, A0A022RIH9, A0A022RIX3, A0A022RJK9, A0A022RL64, A0A022RPQ2, A0A022RSK3, A0A022RYW4, A0A022RYX7, A0A022S0I3, A0A022S1J1, A0A022S2C6
Mixed, incl. Glycosyl hydrolase family 10, and Nodulin-like: A0A022PSJ6, A0A022PTR6, A0A022PUF3, A0A022PV01, A0A022Q0Y5, A0A022Q547, A0A022Q6J8, A0A022Q709, A0A022Q934, A0A022QB49, A0A022QBN9, A0A022QDM0, A0A022QH24, A0A022QJ53, A0A022QJ72, A0A022QR70, A0A022R5B0, A0A022R6R2, A0A022R772, A0A022R7C9, A0A022R7L8, A0A022RAT5, A0A022RD28, A0A022RFV6, A0A022RGE3, A0A022RH10, A0A022RIH9, A0A022RIX3, A0A022RL64, A0A022RPQ2, A0A022RSK3, A0A022RYW4, A0A022S0I3, A0A022S1J1, A0A022S2C6
Mixed, incl. Nodulin-like, and snRNA processing: A0A022PSJ6, A0A022PTR6, A0A022PUF3, A0A022PV01, A0A022Q0Y5, A0A022Q6J8, A0A022Q709, A0A022Q934, A0A022QB49, A0A022QBN9, A0A022QDM0, A0A022QH24, A0A022QJ53, A0A022QJ72, A0A022QR70, A0A022R5B0, A0A022R6R2, A0A022R772, A0A022R7C9, A0A022R7L8, A0A022RAT5, A0A022RIH9, A0A022RIX3, A0A022RL64, A0A022RPQ2, A0A022RSK3, A0A022RYW4, A0A022S0I3, A0A022S1J1, A0A022S2C6
Mixed, incl. Nodulin-like, and snRNA processing: A0A022PUF3, A0A022Q0Y5, A0A022Q6J8, A0A022Q934, A0A022QB49, A0A022QBN9, A0A022QDM0, A0A022QH24, A0A022QJ53, A0A022QJ72, A0A022QR70, A0A022R5B0, A0A022R6R2, A0A022R772, A0A022R7C9, A0A022R7L8, A0A022RAT5, A0A022RIX3, A0A022RL64, A0A022RPQ2, A0A022RSK3, A0A022RYW4, A0A022S0I3, A0A022S1J1, A0A022S2C6
Mixed, incl. snRNA processing, and Nodulin-like: A0A022PUF3, A0A022Q0Y5, A0A022Q6J8, A0A022QDM0, A0A022QH24, A0A022QJ53, A0A022QJ72, A0A022QR70, A0A022R5B0, A0A022R6R2, A0A022R772, A0A022R7C9, A0A022RAT5, A0A022RIX3, A0A022RL64, A0A022RPQ2, A0A022RSK3, A0A022S0I3, A0A022S1J1, A0A022S2C6
snRNA processing, and Nodulin-like: A0A022Q0Y5, A0A022Q6J8, A0A022QDM0, A0A022QH24, A0A022QR70, A0A022R6R2, A0A022R772, A0A022R7C9, A0A022RAT5, A0A022RIX3, A0A022RL64, A0A022RPQ2, A0A022S0I3, A0A022S1J1, A0A022S2C6
Integrator complex, and snRNA processing: A0A022Q0Y5, A0A022Q6J8, A0A022QR70, A0A022R7C9, A0A022RAT5, A0A022RIX3, A0A022RPQ2, A0A022S0I3, A0A022S1J1, A0A022S2C6
Integrator complex, and snRNA processing: A0A022Q6J8, A0A022RAT5, A0A022RIX3, A0A022RPQ2, A0A022S0I3
Mixed, incl. Protein JINGUBANG-like, and Response to silver ion: A0A022PQJ6, A0A022PRD1, A0A022PUS8, A0A022PUU0, A0A022PZB9, A0A022Q004, A0A022Q170, A0A022Q1G2, A0A022Q1J6, A0A022Q1M4, A0A022Q1S3, A0A022Q412, A0A022Q4S5, A0A022Q747, A0A022Q7D2, A0A022Q7N0, A0A022Q9P0, A0A022Q9U4, A0A022QBA2, A0A022QCL7, A0A022QH63, A0A022QI58, A0A022QKJ5, A0A022QQ29, A0A022QQA9, A0A022QXF1, A0A022R7P9, A0A022RHC2, A0A022RPV9, A0A022RQQ4, A0A022RQT9, A0A022RRX8, A0A022RS09, A0A022RS95, A0A022RSX0, A0A022RV44, A0A022RWB1, A0A022RX54, A0A022RXU7, A0A022RYL2, A0A022RYW3, A0A022RYY2, A0A022S1S4, A0A022S1Y1, A0A022S2R3
Mixed, incl. Protein JINGUBANG-like, and Response to silver ion: A0A022PQJ6, A0A022PUS8, A0A022PUU0, A0A022PZB9, A0A022Q004, A0A022Q170, A0A022Q1G2, A0A022Q1M4, A0A022Q1S3, A0A022Q412, A0A022Q4S5, A0A022Q7D2, A0A022Q7N0, A0A022Q9P0, A0A022Q9U4, A0A022QBA2, A0A022QI58, A0A022QKJ5, A0A022QQ29, A0A022QQA9, A0A022QXF1, A0A022R7P9, A0A022RHC2, A0A022RPV9, A0A022RQQ4, A0A022RQT9, A0A022RRX8, A0A022RS09, A0A022RS95, A0A022RSX0, A0A022RV44, A0A022RWB1, A0A022RX54, A0A022RXU7, A0A022RYL2, A0A022RYW3, A0A022RYY2, A0A022S1S4, A0A022S1Y1, A0A022S2R3
Mixed, incl. Protein JINGUBANG-like, and Response to silver ion: A0A022PQJ6, A0A022PUS8, A0A022PUU0, A0A022PZB9, A0A022Q004, A0A022Q1M4, A0A022Q1S3, A0A022Q412, A0A022Q4S5, A0A022Q7D2, A0A022Q7N0, A0A022Q9U4, A0A022QBA2, A0A022QI58, A0A022QKJ5, A0A022QQ29, A0A022QQA9, A0A022QXF1, A0A022RHC2, A0A022RPV9, A0A022RQQ4, A0A022RQT9, A0A022RRX8, A0A022RS09, A0A022RS95, A0A022RSX0, A0A022RV44, A0A022RWB1, A0A022RX54, A0A022RXU7, A0A022RYL2, A0A022RYW3, A0A022S1S4, A0A022S1Y1
Mixed, incl. Protein JINGUBANG-like, and Transcriptional corepressor LEUNIG-like: A0A022PQJ6, A0A022PUS8, A0A022PUU0, A0A022Q004, A0A022Q1M4, A0A022Q1S3, A0A022Q4S5, A0A022Q7D2, A0A022Q7N0, A0A022Q9U4, A0A022QBA2, A0A022QI58, A0A022QKJ5, A0A022QQ29, A0A022QQA9, A0A022RHC2, A0A022RPV9, A0A022RQQ4, A0A022RQT9, A0A022RRX8, A0A022RS09, A0A022RS95, A0A022RSX0, A0A022RV44, A0A022RWB1, A0A022RXU7, A0A022RYW3, A0A022S1S4, A0A022S1Y1
Mixed, incl. Protein JINGUBANG-like, and Transcriptional corepressor LEUNIG-like: A0A022PQJ6, A0A022PUS8, A0A022Q004, A0A022Q1M4, A0A022Q1S3, A0A022Q4S5, A0A022Q7D2, A0A022Q7N0, A0A022Q9U4, A0A022QBA2, A0A022QI58, A0A022QKJ5, A0A022QQA9, A0A022RHC2, A0A022RQQ4, A0A022RQT9, A0A022RRX8, A0A022RS09, A0A022RS95, A0A022RYW3, A0A022S1S4, A0A022S1Y1
Mixed, incl. Protein JINGUBANG-like, and Transcriptional corepressor LEUNIG-like: A0A022Q004, A0A022Q9U4, A0A022QBA2, A0A022QQA9, A0A022RHC2, A0A022RRX8, A0A022RS09, A0A022RYW3, A0A022S1S4, A0A022S1Y1
Mixed, incl. Response to cisplatin, and Transcriptional corepressor LEUNIG-like: A0A022QBA2, A0A022QQA9, A0A022RRX8, A0A022RS09, A0A022S1S4
Heparin binding, and Protein JINGUBANG-like: A0A022PUS8, A0A022Q4S5, A0A022Q7N0, A0A022QI58, A0A022RQQ4
